699240.12 (emmamglass/Bacterial_Pathogens_GENRE_Database): Reactions with no subsystem
Organism: Candidatus Lachnocurva vaginae
129 reactions and 106 genes.
The model names genes by KEGG entries, such as fbl:Fbal_0446. These are probably homologs, not this organism's own genes.

1. Udp-N-Acetyl-D-Galactosamine:D-Glucuronyl-N-Acetyl-1,3-Beta-D-Galactosaminylproteoglycan Beta-1,4-N-Acetylgalactosaminyltransferase (rxn06741_c), EC 2.4.1.175
   D-Glucuronyl-N-acetyl-1,3-beta-D-galactosaminylproteoglycan + UDP-N-acetyl-D-galactosamine <=> N-Acetyl-beta-D-galactosaminyl-1,4-beta-D-glucuronyl-N-acetyl-1,3- beta-D-galactosaminylproteoglycan + UDP  (cytosol)
   Genes: fbl:Fbal_0446 or this:HZT40_01820

2. Alpha-D-Glucuronate:N-Acetyl-Beta-D-Galactosaminyl-(1->4)-Beta-D-Glucuronosyl-Proteoglycan 3-Beta-Glucuronosyltransferase (rxn07241_c), EC 2.4.1.226
   N-Acetyl-beta-D-galactosaminyl-(1->4)-beta-D- glucuronosylproteoglycan + UDPglucuronate <=> beta-D-Glucuronosyl-(1->3)-N-acetyl-beta-D-galactosaminyl-(1->4)- beta-D-glucuronosylproteoglycan + UDP  (cytosol)
   Genes: fbl:Fbal_0446 or this:HZT40_01820

3. N-Acetylmuramoyl-Ala amidohydrolase (rxn02875_c), EC 3.5.1.28
   N-Acetylmuramoyl-Ala + H2O <=> N-Acetyl-D-muramoate + L-Alanine  (cytosol)
   Genes: bal:BACI_c52250 or bpro:PMF13cell1_00582 or lagl:BEN83_03485 or rix:RO1_20310 or cbei:LF65_02596 or cth:Cthe_0605 or cbol:CGC65_22710 or csep:CP523_09250 or lys:LBYS11_15145

4. Protein Synthesis C (rxn31601_c)
   1.527 L-Glutamate + 0.044 Glycine + 1.153 L-Alanine + 5.7e-05 L-Lysine + 0.414 L-Aspartate + 0.096 L-Arginine + 0.612 L-Serine + 0.123 L-Methionine + 0.004 L-Tryptophan + 0.313 L-Phenylalanine + 0.244 L-Tyrosine + 1.509 L-Leucine + 0.091 L-Histidine + 0.762 L-Proline + 0.249 L-Valine + 0.175 L-Threonine + 0.464 L-Isoleucine + 0.031 L-Cystine <=> Protein  (cytosol)

5. Ubiquitin Thiolesterase Otubain-Like Protein (rxn06646_c), EC 3.4.-.-
   N6,N6,N6-Trimethyl-L-lysine + Protein <=> Protein N6,N6,N6-trimethyl-L-lysine + H2O  (cytosol)

6. rxn05787 (rxn05787_c)
   Protein <=> L-Glutamyl-tRNA-Glu  (cytosol)

7. L Glutamate Trna Glu Ligase Amp Forming (rxn31475_c)
   33 ATP + 26 L-Glutamate + 12 tRNA-Glu <=> 22 PPi + 43 AMP + 39 H+ + 6 L-Glutamyl-tRNA-Glu  (cytosol)

8. Glutamyl-Trna Synthetase, Cytoplasmic (rxn39068_c)
   ATP + L-Glutamate <=> PPi + AMP + L-Glutamyl-tRNA-Glu  (cytosol)

9. Protein synthesis (B. subtilis) (rxn05296_c)
   0.4928 L-Glutamate + 0.7723 Glycine + 0.5051 L-Alanine + 0.6114 L-Lysine + 0.2801 L-Aspartate + 0.3653 L-Arginine + 0.4928 L-Glutamine + 0.4091 L-Serine + 0.2145 L-Methionine + 0.1028 L-Tryptophan + 0.3329 L-Phenylalanine + 0.2097 L-Tyrosine + 0.1073 L-Cysteine + 0.6555 L-Leucine + 0.1546 L-Histidine + 0.3041 L-Proline + 0.2801 L-Asparagine + 0.5807 L-Valine + 0.3526 L-Threonine + 0.5107 L-Isoleucine <=> Protein  (cytosol)

10. alpha-1,4-glucan-protein synthase (UDP-forming) (rxn27511_c), EC 2.4.1.112
   Protein + UDP-GLUCOSE <=> UDP + Cpd-8540  (cytosol)

11. alpha-1,4-glucan-protein synthase (UDP-forming) (rxn27512_c), EC 2.4.1.112
   UDP-GLUCOSE + General-Protein-Substrates <=> Cpd-8540 + UDP  (cytosol)

12. Protein biosynthesis (protein_rxn)
   0.5 L-Alanine + 0.25 L-Arginine + 0.5 L-Asparagine + 0.5 L-Aspartate + 0.05 L-Cysteine + 0.25 L-Glutamine + 0.5 L-Glutamate + 0.5 Glycine + 0.05 L-Histidine + 0.5 L-Isoleucine + 0.5 L-Leucine + 0.5 L-Lysine + 0.25 L-Methionine + 0.5 L-Phenylalanine + 0.25 L-Proline + 0.5 L-Serine + 0.5 L-Threonine + 0.05 L-Tryptophan + 0.25 L-Tyrosine + 0.5 L-Valine + H2O + 20 ATP => Protein biosynthesis + 20 ADP + 20 Phosphate  (cytosol)

13. Biomass Reaction (biomass_GmPos)
   0.4 Protein biosynthesis + 0.15 RNA transcription + 0.05 DNA replication + 0.05 Lipid + 0.2 Cell Wall polymer + 0.2 Cofactor Pool + 20 H2O + 20 ATP => Biomass + 20 ADP + 20 Phosphate  (cytosol)

14. Os03g0599800 protein (rxn21936_c), EC 5.4.99.30
   UDP-L-arabinofuranose <=> UDP-L-arabinose  (cytosol)
   Genes: blau:DQQ01_10475

15. (Deoxyribonucleotide)n:5'-phospho-(deoxyribonucleotide)m ligase (AMP-forming, NMN-forming) (rxn15043_c), EC 6.5.1.2
   DNA 5'-phosphate + NAD <=> Nicotinamide ribonucleotide + DNA + AMP  (cytosol)
   Genes: eel:EUBELI_01201 or rmc:RMONA_03735 or rum:CK1_05510

16. (Deoxyribonucleotide)n:5'-phospho-(deoxyribonucleotide)m ligase (AMP-forming) (rxn15042_c), EC 6.5.1.1
   DNA 5'-phosphate + ATP <=> PPi + AMP + DNA  (cytosol)
   Genes: mgos:DIU38_006105

17. [enzyme]-S-sulfanylcysteine:tRNA-uridine sulfurtransferase(ATP-hydrolysing) (rxn14132_c), EC 2.8.1.4
   tRNA uridine + C15812 + ATP <=> C15811 + tRNA containing s2U + PPi + AMP  (cytosol)
   Genes: apr:Apre_0566

18. tRNA uridine 5-carboxymethylaminomethyl modification (rxn14208_c)
   Glycine + 5-Formyltetrahydrofolate + AH2 + tRNA containing s2U <=> A + tRNA containing cnm5s2U + H2O + Tetrahydrofolate  (cytosol)
   Genes: emi:Emin_1260 or phx:KGNDJEFE_00188 or cli:Clim_2373 or rix:RO1_24390 or str:Sterm_4133 or cthd:CDO33_19815 or mart:BTR34_14910 or pxv:FXF36_04480 or bhp:BHAMNSH16_13810

19. Aconitate Hydratase, Glyoxysome (rxn35518_c), EC 4.2.1.3
   Citrate <=> Isocitrate  (cytosol)
   Genes: hyf:DTO96_101282

20. Pled (rxn26310_c), EC 2.7.7.65
   2 GTP <=> 2 PPi + 2 H+ + cdiGMP  (cytosol)
   Genes: cdrk:B9W14_09790 or drm:Dred_1554 or mpy:Mpsy_3013 or mzi:HWN40_09105 or mms:mma_0703 or pdc:CDIF630_00650 or mya:MORIYA_1517 or cthd:CDO33_10005 or amol:AMOL_1391 or pser:ABRG53_2373 or mls:MSLAZ_1145 or nap:C3L23_05350 or kst:KSMBR1_1896 or tid:Thein_1316 or rau:MC5_06360 or tjr:TherJR_1765 or rpod:E0E05_07375 or clj:CLJU_c28290 or cdrk:B9W14_11475 or mmaz:MmTuc01_3093 or mmw:Mmwyl1_2023

21. Phosphodiesterase (Misleading) (rxn26073_c), EC 3.1.4.52
   cdiGMP + H2O <=> 5'-Phosphoguanylyl(3'->5')guanosine + H+  (cytosol)
   Genes: kor:AWR26_15100 or amac:MASE_09290 or saly:E8E00_16100 or setc:CFSAN001921_24510 or mad:HP15_p187g91

22. L-serine:tRNASec ligase (AMP-forming) (rxn31730_c), EC 6.1.1.11
   L-Serine + tRNA(Sec) + ATP <=> L-Seryl-tRNA(Sec) + 2 ADP + PPi + AMP  (cytosol)
   Genes: rix:RO1_17450

23. L-lysine:[tRNA(Ile2)]-cytidine34 ligase (AMP-forming) (rxn16439_c), EC 6.3.4.19
   [tRNA(Ile2)]-cytidine34 + L-Lysine + ATP <=> [tRNA(Ile2)]-lysidine34 + H2O + PPi + AMP  (cytosol)
   Genes: pxv:FXF36_08800 or csh:Closa_4062 or txy:Thexy_0257

24. Cyanoglycoside glucohydrolase (rxn32425_c), EC 3.2.1.21
   Cyanoglycoside + H2O <=> Cyanohydrin + D-Glucose  (cytosol)
   Genes: now:GBF35_11770

25. B-Galactosidase (rxn29965_c), EC 3.2.1.108, 3.2.1.23
   D-Glucose + Galactose => LACT + H2O  (cytosol)
   Genes: lrs:PX52LOC_03356

26. tRNA-guanine:queuine tRNA-ribosyltransferase (rxn06485_c), EC 2.4.2.29
   Base Q + tRNA guanine <=> tRNA queuine + Guanine  (cytosol)
   Genes: pxv:FXF36_12980 or psf:PSE_3210

27. Fructokinase (rxn33497_c), EC 2.7.1.1, 2.7.1.4
   ATP + D-Fructose <=> ADP + H+ + D-fructose-6-phosphate  (cytosol)
   Genes: rum:CK1_23460

28. ATP:N-acetyl-D-glucosamine 1-phosphotransferase (rxn15882_c), EC 2.7.1.162
   N-Acetyl-beta-D-glucosamine + ATP <=> 2-acetamido-2-deoxy-1-O-phosphonato-alpha-D-glucopyranose + ADP + H+  (cytosol)
   Genes: mbas:ALGA_0544 or mesp:C1M53_09995

29. Isomaltase (rxn34303_c), EC 3.2.1.10
   Dextrin + 2 H2O <=> 2 ALPHA-D-GLUCOSE  (cytosol)
   Genes: cpat:CLPA_c31850

30. R06199 (rxn15596_c), EC 3.2.1.10, 3.2.1.3
   H2O + Dextrin <=> ALPHA-D-GLUCOSE  (cytosol)
   Genes: cpat:CLPA_c31850

31. ATP:adenylylsulfate 3'-phosphotransferase (rxn03372_c), EC 2.7.1.25
   Adenylylselenate + ATP <=> 3'-Phosphoadenylylselenate + ADP + H+  (cytosol)
   Genes: nio:NITINOP_1277 or brk:CWS35_01960 or euz:DVS28_a3525 or star:G3545_22785 or ctyk:CTK_C12920 or cad:Curi_c25190 or asz:ASN_3690

32. UDP-glucose:ditrans,octacis-undecaprenyl-phosphate glucose phosphotransferase (rxn16485_c), EC 2.7.8.31
   (2Z,6Z,10Z,14Z,18Z,22Z,26Z,30Z,34E,38E)-3,7,11,15,19,23,27,31,35,39,43-undecamethyltetratetraconta-2,6,10,14,18,22,26,30,34,38,42-undecaen-1-yl phosphate + UDP-glucose <=> alpha-D-Glucopyranosyl-diphospho-ditrans,octacis-undecaprenol + UMP  (cytosol)
   Genes: pbor:BSF38_00473

33. TECA4S (rxn10197_c)
   H2O + 30 UDP-glucose + 30 UDP-N-acetyl-D-galactosamine <=> tcam + 30 UDP + 30 H+ + 30 UMP  (cytosol)

34. Minor Teichoic Acid Synthesis (N=30) (rxn05263_c)
   30 H2O + 30 UDP-glucose + 30 UDP-N-acetyl-D-galactosamine <=> tcam + 30 UDP + 60 H+ + 30 UMP  (cytosol)

35. dTDPglucose 4-epimerase (rxn32605_c), EC 5.1.3.2
   dTDPglucose <=> dTDP-galactose  (cytosol)
   Genes: blab:EYS05_02430

36. CTP: 2-C-Methyl-D-erythritol 4-phosphate cytidylyltransferase (rxn31708_c), EC 2.7.7.60
   PPi + 4--cytidine5-diphospho-2-C-methyl-D-erythritol => 2-C-methyl-D-erythritol4-phosphate + ADP + CTP  (cytosol)
   Genes: cpy:Cphy_0353

37. CTP,CTP,ATP:tRNA cytidylyl,cytidylyl,adenylyltransferase (rxn16219_c), EC 2.7.7.72
   tRNA precursor + ATP + 2 CTP <=> tRNA with a 3' CCA end + 3 PPi  (cytosol)
   Genes: rgn:RGna_10580

38. ATP:tRNA adenylyltransferase (rxn16223_c), EC 2.7.7.72
   tRNA with a 3' CC + ATP <=> PPi + H+ + tRNA with a 3' CCA end  (cytosol)
   Genes: rgn:RGna_10580

39. CTP:tRNA cytidylyltransferase (rxn16220_c), EC 2.7.7.72
   CTP + tRNA precursor <=> tRNA with a 3' cytidine + PPi  (cytosol)
   Genes: rgn:RGna_10580

40. CTP:tRNA cytidylyltransferase (rxn16221_c), EC 2.7.7.72
   CTP + tRNA with a 3' cytidine <=> tRNA with a 3' CC + PPi + H+  (cytosol)
   Genes: rgn:RGna_10580

41. RNA transcription (rna_rxn)
   0.5 CTP + 0.5 UTP + 2 ATP + 0.5 GTP + H2O => RNA transcription + 2 ADP + 2 Phosphate + PPi  (cytosol)

42. Purine-Nucleoside:Phosphate Ribosyltransferase (rxn01684_c), EC 2.4.2.1
   Purine + Ribose 1-phosphate => Nebularine + Phosphate  (cytosol)
   Genes: euu:ADJ67_02870

43. 2-Propyn-1-al:NAD+ oxidoreductase (rxn32956_c), EC 1.2.1.3
   2-Propyn-1-al + H2O + NAD <=> Propynoate + NADH + 2 H+  (cytosol)
   Genes: cbac:JI75_06690

44. 3alpha,7alpha-Dihydroxy-5beta-cholestan-26-al:NAD+ oxidoreductase (rxn33557_c), EC 1.2.1.3
   3alpha,7alpha-Dihydroxy-5beta-cholestan-26-al + H2O + NAD <=> 3alpha,7alpha-Dihydroxy-5beta-cholestanate + NADH + 2 H+  (cytosol)
   Genes: cbac:JI75_06690

45. Monocarboxylic acid amide amidohydrolase (rxn06522_c), EC 3.5.1.4
   Monocarboxylic acid amide + H2O <=> Carboxylic acid + NH3  (cytosol)
   Genes: lagg:B0E33_10030

46. 3'(2'),5'-BISPHOSPHATE-NUCLEOTIDASE-RXN (rxn32810_c), EC 3.1.3.7
   H2O + Adenosine 3-5-bisphosphate => Phosphate + AMP  (cytosol)
   Genes: emi:Emin_0675 or dal:Dalk_2742 or rim:ROI_21690

47. Starch Synthase (rxn31314_c), EC 2.4.1.21
   ADPglucose <=> ADP + Amylose  (cytosol)
   Genes: has:Halsa_0780 or mzi:HWN40_06670

48. Atp:L-Selenomethione S-Adenosyltransferase (rxn03264_c), EC 2.5.1.6
   H2O + ATP + Selenomethionine <=> Se-Adenosylselenomethionine + Phosphate + PPi + H+  (cytosol)
   Genes: geq:CG018_04705 or rho:RHOM_02275

49. NADH:(quinone-acceptor) oxidoreductase (rxn06429_c), EC 1.6.5.2
   Vitamin K + NADH + H+ <=> Reduced Vitamin K + NAD  (cytosol)
   Genes: mtp:Mthe_1261

50. O3-Acetyl-L-serine acetate-lyase (adding hydrogen sulfide) (rxn33241_c), EC 2.5.1.47, 2.5.1.49
   H2S2O3 + O-Acetyl-L-serine + trdrd <=> Sulfite + Acetate + H+ + L-Cysteine + trdox  (cytosol)
   Genes: gfe:Gferi_06120

51. Threonine dehydrogenase (rxn13143_c)
   H2O + NAD + L-Threonine <=> NADH + Acetate + Glycine + 2 H+  (cytosol)

52. rxn11118 (rxn11118_c)
   2 L-Cysteine => 2 H+ + L-Cystine  (cytosol)

53. R06200 (rxn15597_c), EC 3.2.1.4, 3.2.1.91
   2 Cellulose + H2O <=> CELB  (cytosol)
   Genes: rus:RBI_I00082

54. Reduced-Riboflavin:Nad+ Oxidoreductase (rxn08521_c), EC 1.5.1.30, 1.5.1.41
   NADH + 2 H+ + Riboflavin <=> Reduced riboflavin + NAD  (cytosol)
   Genes: lgl:AO203_03915

55. Fadh2:Nad+ Oxidoreductase (rxn08458_c), EC 1.5.1.37
   NADH + FAD + H+ <=> FADH2 + NAD  (cytosol)
   Genes: lgl:AO203_03915

56. 2-keto-4-methylthiobutyrate transamination (rxn09950_c)
   L-Aspartate + 4-methylthio 2-oxobutyrate <=> Oxaloacetate + L-Methionine  (cytosol)

57. fatty-acyl-ACP hydrolase (rxn08435_c), EC 3.1.2.14
   Tetradecenoyl-ACP + H2O <=> tetradecenoate + ACP  (cytosol)

58. acyl-ACP:sn-glycerol-3-phosphate 1-O-acyltransferase (rxn14401_c), EC 2.3.1.15
   Acyl-[acyl-carrier protein] + Glycerol-3-phosphate <=> 1-Acyl-sn-glycerol 3-phosphate + ACP  (cytosol)
   Genes: rto:RTO_17710 or rix:RO1_23450

59. acyl-ACP:1-acyl-sn-glycerol-3-phosphate 2-O-acyltransferase (rxn14402_c), EC 2.3.1.51
   1-Acyl-sn-glycerol 3-phosphate + Acyl-[acyl-carrier protein] <=> 1,2-diacyl-sn-glycerol 3-phosphate + ACP  (cytosol)
   Genes: bpb:bpr_I2792

60. glycoprotein-phosphatidylinositol phosphatidohydrolase (rxn07123_c), EC 3.1.4.50
   H2O <=> 1,2-diacyl-sn-glycerol 3-phosphate  (cytosol)

61. 1-tetradecanoyl-sn-glycerol 3-phosphate O-acyltransferase (n-C14:0) (rxn08084_c), EC 2.3.1.51
   Myristoyl-ACP + 1-tetradecanoyl-sn-glycerol 3-phosphate + H+ <=> 1,2-ditetradecanoyl-sn-glycerol 3-phosphate + ACP  (cytosol)

62. rxn43204_c
   ATP + L-Threonine + ACP <=> PPi + AMP  (cytosol)

63. Phospholipase A2 (phosphatidate, n-C14:0) (periplasm) (rxn09145_c), EC 3.1.1.4
   1,2-ditetradecanoyl-sn-glycerol 3-phosphate + H2O <=> Myristic acid + 1-tetradecanoyl-sn-glycerol 3-phosphate + 2 H+  (cytosol)

64. episterol ester hydrolase, yeast-specific (rxn13255_c)
   0.01 episterol ester, yeast-specific + H2O <=> 0.03 ocdca + 0.01 hexacosanoate + H+ + 0.02 Palmitate + 0.015 Myristic acid + 0.01 Episterol + 0.655 hexadecenoate + 0.27 octadecenoate  (cytosol)

65. fatty acid synthase (n-C18:1) (rxn10667_c)
   Malonyl-CoA + 3 NADPH + O2 + 4 H+ + Palmitate <=> octadecenoate + 3 H2O + 3 NADP + CoA + CO2  (cytosol)

66. (18:1) Desaturase (rxn33907_c), EC 1.14.99.-
   NADH + O2 + H+ + ocdca <=> 2 H2O + NAD + octadecenoate  (cytosol)

67. Phospholipase A (phosphatidylglycerol) (rxn10080_c)
   Phospatidylglycerol (Ecoli) + H2O <=> acyl-glycerophosphoglycerol + H+ + 0.36 Palmitate + 0.02 Myristic acid + 0.07 hexadecenoate + 0.5 octadecenoate + 0.05 tetradecenoate  (cytosol)

68. Lysophospholipase L (acyl-glycerophosphoglycerol) (rxn10082_c)
   H2O + acyl-glycerophosphoglycerol <=> H+ + 0.36 Palmitate + Glycerophosphoglycerol + 0.02 Myristic acid + 0.07 hexadecenoate + 0.5 octadecenoate + 0.05 tetradecenoate  (cytosol)

69. Lysophospholipase L1 (2-acylglycerophosphoglycerol, n-C18:0) (periplasm) (rxn08815_c), EC 3.1.1.5
   1-Acyl-sn-glycero-3-phosphoglycerol octadecanoyl + H2O <=> Glycerophosphoglycerol + H+ + ocdca  (cytosol)

70. Phospholipase A2 (phosphatidylglycerol, n-C18:0) (periplasm) (rxn09163_c), EC 3.1.1.4
   Phosphatidylglycerol dioctadecanoyl + H2O <=> 1-Acyl-sn-glycero-3-phosphoglycerol octadecanoyl + H+ + ocdca  (cytosol)

71. fatty acid synthase (n-C16:1) (rxn10665_c)
   3 NADPH + O2 + 4 H+ + Malonyl-CoA + Myristic acid <=> 3 H2O + 3 NADP + CoA + CO2 + hexadecenoate  (cytosol)

72. Fatty acid oxidation (n-C16:1) (rxn10663_c)
   hexadecenoate + 7 H2O + ATP + 7 NAD + 8 CoA + 6 FAD <=> 7 NADH + PPi + AMP + 8 Acetyl-CoA + 8 H+ + 6 FADH2  (cytosol)

73. Cofactor Pool (cofactor_rxn)
   0.005 Na+ + 0.005 Ca2+ + 0.005 Fe2+ + 0.005 BIOT + 0.005 PAN + 0.005 Pyridoxol + 0.005 Folate + 0.005 Nicotinamide + 0.005 ABEE + 0.005 Riboflavin + 0.005 Thiamin + 0.005 Co2+ + 0.005 Mn2+ + 0.005 Mg + 0.005 K+ + 0.005 Cl- + 0.005 Acetyl-CoA + 0.0005 CoA + 0.0005 FAD + 0.005 NAD + 0.005 NADH + 0.005 NADP + 0.005 NADPH + 0.005 ATP + 0.005 ADP + 0.5 Phosphate + 0.005 PPi + 0.005 GTP + 0.005 GDP => Cofactor Pool  (cytosol)

74. Fatty acid oxidation (octadecenoate) (rxn10643_c)
   8 H2O + ATP + 8 NAD + 9 CoA + 7 FAD + octadecenoate <=> 8 NADH + PPi + AMP + 9 Acetyl-CoA + 9 H+ + 7 FADH2  (cytosol)

75. B-Ketoacyl Synthetase (Octadecanoate) (rxn10029_c)
   16 NADPH + Acetyl-CoA + 23 H+ + 8 Malonyl-CoA => 7 H2O + 16 NADP + 9 CoA + 8 CO2 + ocdca  (cytosol)

76. Lysophospholipase L1 (2-acylglycerophosphotidate, n-C14:0) (periplasm) (rxn08797_c), EC 3.1.1.5
   H2O + 1-tetradecanoyl-sn-glycerol 3-phosphate <=> H+ + Glycerol-3-phosphate + Myristic acid  (cytosol)

77. Phosphatidylglycerol synthase (n-C14:0) (rxn09109_c), EC 2.7.8.5
   Glycerol-3-phosphate + CDP-1,2-ditetradecanoylglycerol <=> Phosphatidylglycerophosphate ditetradecanoyl + CMP  (cytosol)

78. Lipid composition (lipid_rxn)
   0.005 Phosphatidylglycerophosphate dihexadecanoyl + 0.005 Phosphatidylglycerophosphate ditetradecanoyl + 0.005 Phosphatidylglycerol dioctadecanoyl + 0.005 Diglucosyl-1,2 dipalmitoylglycerol + 0.005 Diglucosyl-1,2 dimyristoylglycerol + 0.005 Monoglucosyl-1,2 dipalmitoylglycerol + 0.005 Monoglucosyl-1,2 dimyristoylglycerol => Lipid  (cytosol)

79. Phosphatidylglycerol synthase (n-C16:0) (rxn09111_c), EC 2.7.8.5
   Glycerol-3-phosphate + CDP-1,2-dihexadecanoylglycerol <=> CMP + Phosphatidylglycerophosphate dihexadecanoyl  (cytosol)

80. CDP-Diacylglycerol pyrophostatase (n-C14:0) (rxn08200_c), EC 3.6.1.26
   CDP-1,2-ditetradecanoylglycerol + H2O <=> CMP + H+ + 1,2-ditetradecanoyl-sn-glycerol 3-phosphate  (cytosol)

81. diacylglycerol kinase (n-C14:0) (rxn08295_c), EC 2.7.1.107
   ATP + 1,2-Diacyl-sn-glycerol ditetradecanoyl <=> ADP + 1,2-ditetradecanoyl-sn-glycerol 3-phosphate  (cytosol)

82. RXN0-3261 (rxn26044_c), EC 3.4.11.-
   General-Protein-Substrates <=> Peptides + L-Arginine  (cytosol)

83. rxn40643_c, EC 1.14.14.47
   4 O2 + 2 L-Arginine + 4 H+ + 3 Reduced-flavodoxins <=> 4 H2O + 2 Citrulline + 2 NO + 3 Oxidized-flavodoxins  (cytosol)

84. Flavastacin (rxn18158_c), EC 3.4.24.-, 3.4.24.76
   H2O + General-Protein-Substrates <=> 2 Peptides  (cytosol)

85. RXN-10033 (rxn20819_c)
   NH3 + H+ + 5-Dehydroquinate => ABEE + 4 H2O  (cytosol)

86. 4-Aminobenzoate Hydroxylase (rxn18920_c), EC 1.14.13.27
   NADH-P-OR-NOP + O2 + 2 H+ + ABEE <=> NAD(P)+ + H2O + CO2 + p-Aminophenol  (cytosol)

87. rxn45724_c, EC 1.3.1.79
   Pretyrosine + NAD(P)+ <=> CO2 + L-Tyrosine + NADH-P-OR-NOP  (cytosol)

88. Selenocystathionine Lysteine-lyase (deaminating) (rxn03374_c), EC 4.4.1.1
   Selenocystathionine + H2O <=> NH3 + 2-Oxobutyrate + Selenocysteine  (cytosol)

89. UDP-N-acetylmuramoyl-L-alanyl-gamma-D-glutamyl-L-lysyl-D-alanyl-D-alanine carboxypeptidase (rxn14121_c)
   H2O + UDPMurAc(oyl-L-Ala-D-gamma-Glu-L-Lys-D-Ala-D-Ala) <=> UDP-N-acetylmuramoyl-L-alanyl-D-glutamyl-L-lysyl-D-alanine + D-Alanine  (cytosol)

90. Udp-N-Acetylmuramoyl-L-Alanyl-Gamma-D-Glutamyl-L-Lysyl-D-Alanyl-D-Alanine Carboxypeptidase (rxn06744_c), EC 3.4.17.8
   H2O + UDP-N-acetylmuramoyl-L-alanyl-D-glutamyl-L-lysyl-D-alanyl-D-alanine <=> UDP-N-acetylmuramoyl-L-alanyl-D-glutamyl-L-lysyl-D-alanine + D-Alanine  (cytosol)

91. rxn47850_c
   Cl- + Oxidized glutathione + Quinol + H+ <=> 2 GSH  (cytosol)

92. UDP-N-acetylmuramate:L-alanyl-gamma-D-glutamyl-meso-diaminopimelate ligase (rxn09358_c)
   L-alanine-D-glutamate-meso-2,6-diaminoheptanedioate + ATP + UDP-MurNAc <=> ADP + Phosphate + H+ + UDP-N-acetylmuramoyl-L-alanyl-D-gamma-glutamyl-meso-2-6-diaminopimelate  (cytosol)

93. myristoyl-UDP-glucosyltransferase (monoglucosyl) (rxn10281_c)
   1,2-Diacyl-sn-glycerol ditetradecanoyl + UDP-glucose <=> UDP + Monoglucosyl-1,2 dimyristoylglycerol  (cytosol)

94. myristoyl-UDP-glucosyltransferase (diglucosyl) (rxn10272_c)
   Monoglucosyl-1,2 dimyristoylglycerol + UDP-glucose <=> Diglucosyl-1,2 dimyristoylglycerol + UDP  (cytosol)

95. CDP diacylglycerol inositon 3-phosphatidyltransferase (rxn10737_c)
   L-Inositol + CDP-1,2-dihexadecanoylglycerol <=> CMP + H+ + 1-Phosphatidyl-myo-inositol  (cytosol)

96. phospholipase C (rxn10633_c)
   H2O + 1-Phosphatidyl-myo-inositol <=> 1,2-Diacyl-sn-glycerol dihexadecanoyl + H+ + Inositol 1-phosphate  (cytosol)

97. palmitoyl-UDP-glucosyltransferase (monoglucosyl) (rxn10280_c)
   UDP-glucose + 1,2-Diacyl-sn-glycerol dihexadecanoyl <=> Monoglucosyl-1,2 dipalmitoylglycerol + UDP  (cytosol)

98. palmitoyl-UDP-glucosyltransferase (diglucosyl) (rxn10271_c)
   UDP-glucose + Monoglucosyl-1,2 dipalmitoylglycerol <=> Diglucosyl-1,2 dipalmitoylglycerol + UDP  (cytosol)

99. Biotin synthase (rxn12868_c)
   Dethiobiotin + H2O + ATP + 2 NAD + H2S => BIOT + 2 NADH + PPi + AMP + 3 H+  (cytosol)

100. rxn47591_c
   NAD <=> N1-(beta-D-ribosyl)adenosine 5'(P1),5''(P2)-cyclic diphosphate + Nicotinamide  (cytosol)

101. rxn47816_c
   H2O + N1-(beta-D-ribosyl)adenosine 5'(P1),5''(P2)-cyclic diphosphate <=> Phosphoribosyl-AMP + 3 H+  (cytosol)

102. L-alanyl-gamma-D-glutamyl-meso-diaminopimelate hydrolase (rxn08773_c)
   H2O + L-alanine-D-glutamate-meso-2,6-diaminoheptanedioate <=> L-alanine-D-glutamate + meso-2,6-Diaminopimelate  (cytosol)

103. Teichoic acid biosynthesis (teichoicacid_rxn)
   N-Acetyl-beta-D-mannosaminyl-1,4-N-acetyl-D- glucosaminyldiphosphoundecaprenol + CDPglycerol => CMP + Teichoic acid  (cytosol)

104. Gram positive cell wall biosynthesis (GmPos_cellwall)
   0.05 Teichoic acid + 1.5 generic peptidoglycan (mass) => Cell Wall polymer  (cytosol)

105. mycothiol:NAD(P)+ oxidoreductase (rxn07095_c), EC 1.8.1.15
   NADH + H+ => 2 NAD  (cytosol)

106. ADP Glucose Pyrophosphorylase (rxn33894_c), EC 2.7.7.27
   50 ATP + 50 Glucose-1-phosphate <=> 50 ADP + 50 PPi + Starch  (cytosol)

107. [matodextrin has been excluded, C unbalanced]beta-amylase (BMY1) / 1,4-alpha-D-glucan maltohydrolase (rxn34305_c), EC 3.2.1.2
   H2O + Starch <=> Maltose  (cytosol)
   Genes: aarg:Aargi30884_12090 or sdg:SDE12394_06840

108. rxn01047 (rxn01047_c)
   L-Valine => 3-Oxo-2-methylpropanoate  (cytosol)

109. DNA replication (dna_rxn)
   dATP + 0.5 dCTP + TTP + 0.5 dGTP + 4 ATP + H2O => DNA replication + 4 ADP + 4 Phosphate + PPi  (cytosol)

110. Aminotransferase (rxn11204_c)
   L-Tryptophan + 4-methylthio 2-oxobutyrate => L-Methionine + p-hydroxyphenylpyruvate  (cytosol)

111. acyl-CoA:malonyl-CoA C-acyltransferase (decarboxylating, oxoacyl- (rxn05017_c), EC 2.3.1.161
   Dihydromonacolin L => 11 NADPH + S-Adenosyl-L-methionine + Acetyl-CoA + 10 H+ + 8 Malonyl-CoA  (cytosol)

112. S-adenosyl-L-methionine:rRNA (guanine-N2-)-methyltransferase (rxn07214_c), EC 2.1.1.171, 2.1.1.172, 2.1.1.173
   rRNA + S-Adenosyl-L-methionine <=> rRNA containing N2-methylguanine + S-Adenosyl-homocysteine  (cytosol)
   Genes: lxy:O159_26620 or mff:MFFC18_28560 or fnu:FN0907 or dsf:UWK_00711 or ehl:EHLA_1192 or sper:EW093_15790 or hbu:Hbut_1330

113. precorrin-6Y C5,15-methyltransferase (decarboxylating) (rxn04051_c), EC 2.1.1.132
   Cobalt-precorrin 6B + 2 S-Adenosyl-L-methionine <=> Cobalt-precorrin 8 + CO2 + 2 S-Adenosyl-homocysteine + H+  (cytosol)
   Genes: mjh:JH146_1437 or aman:B6F84_01390 or mel:Metbo_0988

114. S-Adenosyl-L-methionine:tRNA (guanine-N1-)-methyltransferase (rxn11548_c)
   tRNA guanine + S-Adenosyl-L-methionine <=> tRNA containing N1-methylguanine + S-Adenosyl-homocysteine + H+  (cytosol)
   Genes: rix:RO1_22890

115. Malonyl Coa 4 Coumaroyl Coa Malonyltransferase Cyclizing Reducing (rxn31514_c)
   27 4-Coumaroyl-CoA + 21 NADPH + 80 H+ + 31 Malonyl-CoA => 21 Isoliquiritigenin + 21 H2O + 21 NADP + 58 CoA + 21 CO2  (cytosol)

116. malonyl-CoA:4-coumaroyl-CoA malonyltransferase (cyclizing, reducing) (rxn05020_c), EC 2.3.1.170
   4 CoA + 3 CO2 + Isoliquiritigenin => NADPH + H+ + 3 Malonyl-CoA + 4-Coumaroyl-CoA  (cytosol)

117. Pyridoxal 5'-Phosphate Synthase (Glutamine Hydrolyzing) (rxn23024_c), EC 4.3.3.6
   NH3 + ribose-5-phosphate + Glyceraldehyde3-phosphate => 4 H2O + Phosphate + Pyridoxal phosphate + H+  (cytosol)

118. Imidazoleglycerol-phosphate dehydratase (rxn30136_c)
   episterol ester, yeast-specific <=> H2O + imidazole acetol-phosphate  (cytosol)

119. Phosphatidylglycerol phosphate phosphatase (Ecoli) (rxn10107_c), EC 3.1.3.27
   H2O + Phosphatidylglycerophosphate <=> Phosphate + Phospatidylglycerol (Ecoli)  (cytosol)

120. Peptidoglycan synthesis (peptidoglycan_rxn)
   Undecaprenyl-diphospho-N-acetylmuramoyl-(N-acetylglucosamine)-L-alanyl-gamma-D-glutamyl-L-lysyl-D-alanyl-D-alanine + Undecaprenyl-diphospho-N-acetylmuramoyl--N-acetylglucosamine-L-ala-D-glu-meso-2-6-diaminopimeloyl-D-ala-D-ala + 4 ATP + H2O => generic peptidoglycan (mass) + Bactoprenyl diphosphate + 0.5 D-Alanine + 4 ADP + 4 Phosphate  (cytosol)

121. rxn03784 (rxn03784_c), EC 1.14.13.-
   H2O + NADP + Styrene oxide => NADPH + O2 + FAD + H+ + Styrene  (cytosol)

122. Myristoyl-[acyl-carrier protein] synthase (rxn13850_c)
   NADH + 2 H+ + Tetradecenoyl-ACP <=> NAD + Myristoyl-ACP  (cytosol)

123. hydroxylamine:acceptor oxidoreductase (rxn04959_c), EC 1.7.99.8, 3.-.-.-
   Hydrazine + H2O + H+ => NH3 + Hydroxylamine  (cytosol)

124. rxn41598_c, EC 1.18.6.2
   12 Reduced-ferredoxins + 40 H2O + 40 ATP + N2 <=> 12 Oxidized-ferredoxins + 40 ADP + 40 Phosphate + 2 NH3 + 26 H+ + 3 H2  (cytosol)

125. Histidinol Dehydrogenase (rxn34001_c), EC 1.1.1.23
   L-Histidinol + H2O + 2 NAD <=> Histidine + 2 NADH + 3 H+  (cytosol)

126. Imidazole Glycerol Phosphate Synthase (rxn33998_c), EC 2.4.2.-, 4.2.1.19
   Glutamine + phosphoribulosylformimino-AICAR-phosphate => imidazole acetol-phosphate + H2O + L-Glutamate + H+ + AICAR  (cytosol)

127. Glutamate Synthase (Ferredoxin) (rxn33968_c), EC 1.4.7.1
   2 L-Glutamate + 2 Oxidizedferredoxin <=> 2-Oxoglutarate + 2 H+ + Glutamine + 2 Reducedferredoxin  (cytosol)

128. L Glutamate Ferredoxin Oxidoreductase Transaminating (rxn31383_c)
   10 2-Oxoglutarate + 10 L-Glutamine + 20 H+ + 7 Reducedferredoxin <=> 20 L-Glutamate + 7 Oxidizedferredoxin  (cytosol)

129. rxn40941_c, EC 6.3.2.18
   Histamine + ATP + L-Glutamate => ADP + Phosphate + H+  (cytosol)

Genes: fbl:Fbal_0446, this:HZT40_01820, lxy:O159_26620, mff:MFFC18_28560, fnu:FN0907, dsf:UWK_00711, ehl:EHLA_1192, sper:EW093_15790, hbu:Hbut_1330, bal:BACI_c52250, bpro:PMF13cell1_00582, lagl:BEN83_03485, rix:RO1_20310, cbei:LF65_02596, cth:Cthe_0605, cbol:CGC65_22710, csep:CP523_09250, lys:LBYS11_15145, blau:DQQ01_10475, emi:Emin_1260, phx:KGNDJEFE_00188, cli:Clim_2373, rix:RO1_24390, str:Sterm_4133, cthd:CDO33_19815, mart:BTR34_14910, pxv:FXF36_04480, bhp:BHAMNSH16_13810, eel:EUBELI_01201, rmc:RMONA_03735, rum:CK1_05510, mjh:JH146_1437, aman:B6F84_01390, mel:Metbo_0988, apr:Apre_0566, kor:AWR26_15100, amac:MASE_09290, saly:E8E00_16100, setc:CFSAN001921_24510, mad:HP15_p187g91, hyf:DTO96_101282, lrs:PX52LOC_03356, cdrk:B9W14_09790, drm:Dred_1554, mpy:Mpsy_3013, mzi:HWN40_09105, mms:mma_0703, pdc:CDIF630_00650, mya:MORIYA_1517, cthd:CDO33_10005, amol:AMOL_1391, pser:ABRG53_2373, mls:MSLAZ_1145, nap:C3L23_05350, kst:KSMBR1_1896, tid:Thein_1316, rau:MC5_06360, tjr:TherJR_1765, rpod:E0E05_07375, clj:CLJU_c28290, cdrk:B9W14_11475, mmaz:MmTuc01_3093, mmw:Mmwyl1_2023, rix:RO1_17450, pxv:FXF36_08800, csh:Closa_4062, txy:Thexy_0257, now:GBF35_11770, aarg:Aargi30884_12090, sdg:SDE12394_06840, rix:RO1_22890, pxv:FXF36_12980, psf:PSE_3210, rum:CK1_23460, mbas:ALGA_0544, mesp:C1M53_09995, cpat:CLPA_c31850, rto:RTO_17710, rix:RO1_23450, bpb:bpr_I2792, nio:NITINOP_1277, brk:CWS35_01960, euz:DVS28_a3525, star:G3545_22785, ctyk:CTK_C12920, cad:Curi_c25190, asz:ASN_3690, pbor:BSF38_00473, blab:EYS05_02430, cpy:Cphy_0353, euu:ADJ67_02870, cbac:JI75_06690, rgn:RGna_10580, lagg:B0E33_10030, emi:Emin_0675, dal:Dalk_2742, rim:ROI_21690, mgos:DIU38_006105, has:Halsa_0780, mzi:HWN40_06670, geq:CG018_04705, rho:RHOM_02275, mtp:Mthe_1261, gfe:Gferi_06120, rus:RBI_I00082, lgl:AO203_03915